Organism: Brevibacillus laterosporus. Proteins placed by automatic annotation (unreviewed entries).

Member: glycerol-3-phosphate dehydrogenase [NAD(P)(+)] (EC 1.1.1.94); glycerol-3-phosphate dehydrogenase (NAD(+)) (EC 1.1.1.8). Genes: gpsA (EEL30_16555, A0A502IVV1)
  sn-glycerol 3-phosphate + NAD(+) = dihydroxyacetone phosphate + NADH + H(+) [RHEA:11092]
  sn-glycerol 3-phosphate + NADP(+) = dihydroxyacetone phosphate + NADPH + H(+) [RHEA:11096]
Member: heptaprenylglyceryl phosphate synthase (EC 2.5.1.n9). Genes: pcrB (EEL30_08830, A0A502IYP9)
  sn-glycerol 1-phosphate + all-trans-heptaprenyl diphosphate = 3-heptaprenyl-sn-glycero-1-phosphate + diphosphate [RHEA:33495]

Pathway: glycerophospholipid metabolism (membrane lipid metabolism) in Brevibacillus laterosporus.
